Shigellosis - Cavia porcellus (domestic guinea pig)
KEGG pathway cpoc05131
Organism: Cavia porcellus (domestic guinea pig) (Eukaryotes > Animals > Mammals > Rodents)
The steps and any description are KEGG's general ones. This genome's genes are matched to them by orthology.
Class: Human Diseases > Infectious disease: bacterial

Shigellosis, or bacillary dysentery, is an intestinal infection caused by Shigella, a genus of enterobacteria. Shigella are potential food-borne pathogens that are capable of colonizing the intestinal epithelium by exploiting epithelial-cell functions and circumventing the host innate immune response. During basolateral entry into the host-cell cytoplasm, Shigella deliver a subset of effectors into the host cells through the type III secretion system. The effectors induce membrane ruffling through the stimulation of the Rac1-WAVE-Arp2/3 pathway, enabling bacterial entry into the epithelial cells. During multiplication within the cells, Shigella secrete another subset of effectors. VirG induces actin polymerization at one pole of the bacteria, allowing the bacteria to spread intracellularly and to infect adjacent cells. OspF, OspG and IpaH(9.8) downregulate the production of proinflammatory cytokines such as IL-8, helping bacteria circumvent the innate immune response.

Interactions and regulation (reference wiring, genes placed by orthology)
- The complex of Vcl + Tln2/Tln1 activates Actb/Actg1.
- The complex of Itga5 + Itgb1 activates Src.
- The complex of Itga5 + Itgb1 binds Actn1/Actn4, Ilk and Tln2/Tln1.
- Tln2/Tln1 binds Vcl.
- Ilk activates Actb/Actg1.
- Actn1/Actn4 activates Actb/Actg1.
- Src binds Tln2/Tln1.
- Src activates Hcls1/Cttn, the complex of Bcar1 + Crk/Crkl and Pxn by phosphorylation.
- Src indirectly activates Rhoa.
- Rhoa activates Diaph1 and Rock1/Rock2.
- Diaph1 indirectly activates Actb/Actg1.
- Rock1/Rock2 activates Myl2 group (Myl2, Myl9, Myl10, Myl11, 100720941 [MYL12], 100721213 [MYL12]) by phosphorylation.
- Myl2 group indirectly activates Actb/Actg1.
- Pxn activates the complex of Bcar1 + Crk/Crkl.
- Pxn indirectly activates Cdc42.
- The complex of Bcar1 + Crk/Crkl activates Elmo1/Elmo2.
- Hcls1/Cttn activates Crk/Crkl and Actr2 group (Actr2, Actr3, Actr3b, Arpc5, Arpc5l, Arpc4, Arpc3, Arpc1b, Arpc1a, Arpc2).
- Actr2 group activates Actb/Actg1.
- The complex of Dock1 + Elmo1/Elmo2 activates Rac1.
- Rac1 activates Wasf1/Wasf2.
- Wasf1/Wasf2 activates Actr2 group.
- Cdc42 binds Wasl.
- Wasl activates Actr2 group.
- Wasl binds Vcl.
- Vcl binds Pfn2 group (Pfn2, Pfn4, Pfn1, Pfn3, 101787807 [PFN]).
- 1-Phosphatidyl-1D-myo-inositol 5-phosphate activates Egfr.
- Egfr activates Pik3cd group (Pik3cd, Pik3cb, Pik3ca, Pik3r1, Pik3r2, Pik3r3).
- Pik3cd group activates Phosphatidylinositol-3,4,5-trisphosphate.
- Phosphatidylinositol-3,4,5-trisphosphate activates Cyth3 group (Cyth3, Cyth4, Cyth1, Cyth2) and Akt1/Akt2/Akt3.
- Cyth3 group activates Arf6.
- Arf6 activates Arf1/100729438 [ARF1_2].
- Arf1/100729438 [ARF1_2] activates Wasf1/Wasf2.
- Akt1/Akt2/Akt3 activates Mdm2 by phosphorylation.
- Akt1/Akt2/Akt3 indirectly activates Rps6kb2/Rps6kb1 by phosphorylation.
- Akt1/Akt2/Akt3 inhibits Foxo1 group (Foxo1, Foxo3, Foxo4, Foxo6) and Gsk3a/Gsk3b by phosphorylation.
- Mdm2 inhibits Tp53.
- Tp53 induces expression of Bcl2l1 and Bcl2.
- Atm activates Tp53.
- Plcb2 group (Plcb2, Plcb3, Plcb4, Plcb1, Plcd1, Plcd3, Plcd4, Plce1, Plcg1, Plcg2, Plcz1) activates D-myo-Inositol 1,4,5-trisphosphate.
- D-myo-Inositol 1,4,5-trisphosphate activates Itpr1/Itpr2/Itpr3.
- Itpr1/Itpr2/Itpr3 activates Calcium cation.
- Calcium cation activates Cast.
- Cast inhibits the complex of Capns1 + Capn1/Capn2.
- Capn1/Capn2 inhibits Tp53 by phosphorylation.
- Bnip3 activates Ppid.
- The complex of Hk3 group (Hk3, Hkdc1, Hk1, Hk2) + Vdac1 indirectly inhibits Bax.
- Bax indirectly activates 100724240 [CYC]/100731649 [CYC]/100733235 [CYC].
- Il1b activates Il1r1.
- Il1r1 indirectly activates Traf6.
- Traf6 activates the complex of Tab1/Tab2/Tab3 + Map3k7.
- The complex of Tab1/Tab2/Tab3 + Map3k7 activates Chuk/Ikbkb by phosphorylation.
- Lipopolysaccharide activates Cd14.
- Cd14 activates Tlr4.
- Tlr4 indirectly activates Traf6.
- 100731032 [CASP4] indirectly activates Il1b and Il18.
- Tnf activates Tnfrsf1a.
- Tnfrsf1a activates the complex of Traf2/Traf5 + Ripk1 + Tradd.
- The complex of Traf2/Traf5 + Ripk1 + Tradd activates the complex of Tab1/Tab2/Tab3 + Map3k7.
- The complex of Ube2n/100727315 [UBE2N]/106026468 [UBE2N] + Ube2v2/Ube2v1 activates Traf2/Traf5 by ubiquitination.
- Tnip1 inhibits Ikbkg.
- The complex of Chuk/Ikbkb + Ikbkg phosphorylates Nfkbia/Nfkbib.
- Nfkbia/Nfkbib dissociates from the complex of Nfkb1 + Rela.
- The complex of Nfkb1 + Rela induces expression of Tnf, Cxcl8 and Tifa.
- The complex of Rbx1/Cul1/Skp1 + Fbxw11/Btrc + Ube2d4 group (Ube2d4, Ube2d3, Ube2d2, Ube2d1, 100719789 [UBE2D], 100720620 [UBE2D]) activates Nfkbia/Nfkbib by ubiquitination.
- U2af1 induces expression of Cxcl8, Ccl5, Csf2 and Il1b.
- Diacylglycerol activates Prkcd/Prkce/Prkcq.
- Prkcd/Prkce/Prkcq indirectly activates Traf2.
- Traf2 activates Ripk1.
- Ripk1 activates the complex of Tab1/Tab2/Tab3 + Map3k7.
- The complex of Rbck1 + Rnf31 + Sharpin activates Ripk1 by ubiquitination.
- Diacylglycerol indirectly activates the complex of Bcl10 + Malt1.
- The complex of Bcl10 + Malt1 activates Traf6.
- D-glycero-beta-D-manno-Heptose 1,7-bisphosphate indirectly activates Tifa.
- Tifa activates Traf6.
- The complex of Ube2v2/Ube2v1 + Ube2n/100727315 [UBE2N]/106026468 [UBE2N] activates Traf6.
- The complex of Nod1 + Arhgef2 activates Ripk2.
- Ripk2 activates Chuk/Ikbkb by phosphorylation.
- Ripk2 indirectly activates Mapk9/Mapk10/Mapk8.
- Ripk2 indirectly induces expression of Bcl2.
- Bcl2 inhibits Ppid.
- Mapk9/Mapk10/Mapk8 activates Jun by phosphorylation.
- Cgas activates Sting1 via Cyclic GMP-AMP.
- Arf1/100729438 [ARF1_2] activates Sting1.
- Sting1 activates Tbk1.
- Tbk1 activates Irf3.
- Irf3 induces expression of Ifnb1/100733284 [IFNB]/100734449 [IFNB].
- Mapk1/Mapk3 activates Rps6ka5 by phosphorylation.
- Rps6ka5 activates 100719363 [H3]/100735236 [H3]/106025193 [H3] and Cbx3/100715243 [CBX3] by phosphorylation.
- 100719363 [H3]/100735236 [H3]/106025193 [H3] induces expression of Cxcl8.
- Cbx3/100715243 [CBX3] induces expression of Cxcl8.
- The complex of Atg16l1 + Atg5 + Atg12 activates Map1lc3b/Map1lc3a.
- Myd88 indirectly activates Tbk1.
- Rraga group (Rraga, Rragb, Rragc, Rragd) activates Mtor/Rptor/Akt1s1.
- 1-Phosphatidyl-1D-myo-inositol 3-phosphate binds Wipi1/Wipi2.
- Wipi1/Wipi2 binds Tecpr1.
- Tecpr1 binds Atg5.
- Map1lc3b/Map1lc3a binds Sqstm1 and Calcoco2.
- Calcoco2 binds Uba52 group (Uba52, Rps27a, Ubc, Ubb) and Septin2 group (Septin2, Septin3, Septin12, Septin9, Septin11, Septin6, Septin8, Septin7, 100713640 [SEPT3_9_12]).
- Sqstm1 binds Uba52 group and Septin2 group.
- C3 is linked to Atg16l1 (relation type not given).
- Atg16l1 is linked to Map1lc3b/Map1lc3a (relation type not given).
- Fnbp1l/Fnbp1 indirectly inhibits Sqstm1 and Calcoco2.
- Naip/100731744 [NAIP]/101787612 [NAIP] activates Nlrc4.
- Nlrc4 activates the complex of 100734858 [PYCARD] + 100725217 [CASP1]/100730749 [CASP1].
- Glmn inhibits Nlrp3 and Nlrc4.
- Nlrp3 activates the complex of 100734858 [PYCARD] + 100725217 [CASP1]/100730749 [CASP1].
- 100725217 [CASP1]/100730749 [CASP1] activates Il1b and Il18.

Genes
- Hk3 (100725134): hexokinase-3 isoform X1 [K00844; EC 2.7.1.1]
- Hkdc1 (100729828): putative hexokinase HKDC1 [K00844; EC 2.7.1.1]
- Hk1 (100730936): hexokinase-1 isoform X2 [K00844; EC 2.7.1.1]
- Hk2 (100732658): hexokinase-2 [K00844; EC 2.7.1.1]
- Pik3c3 (100729829): phosphatidylinositol 3-kinase catalytic subunit type 3 [K00914; EC 2.7.1.137]
- Pik3cd (100720622): phosphatidylinositol 4,5-bisphosphate 3-kinase catalytic subunit delta isoform isoform X1 [K00922; EC 2.7.1.153]
- Pik3cb (100727986): phosphatidylinositol 4,5-bisphosphate 3-kinase catalytic subunit beta isoform [K00922; EC 2.7.1.153]
- Pik3ca (100735084): LOW QUALITY PROTEIN: phosphatidylinositol 4,5-bisphosphate 3-kinase catalytic subunit alpha isoform [K00922; EC 2.7.1.153]
- Plcg1 (100716986): 1-phosphatidylinositol 4,5-bisphosphate phosphodiesterase gamma-1 [K01116; EC 3.1.4.11]
- Capn1 (100726550): calpain-1 catalytic subunit isoform X2 [K01367; EC 3.4.22.52]
- 100725217: caspase-1 [K01370; EC 3.4.22.36]
- 100730749: LOW QUALITY PROTEIN: caspase-1-like [K01370; EC 3.4.22.36]
- Bax (100730890): apoptosis regulator BAX isoform X1 [K02159]
- Bcl2 (100733337): LOW QUALITY PROTEIN: apoptosis regulator Bcl-2 [K02161]
- Nfkb1 (100730075): nuclear factor NF-kappa-B p105 subunit isoform X1 [K02580]
- Nfkbib (100734800): NF-kappa-B inhibitor beta isoform X1 [K02581]
- Pik3r1 (100730242): LOW QUALITY PROTEIN: phosphatidylinositol 3-kinase regulatory subunit alpha [K02649]
- Pik3r2 (100734044): phosphatidylinositol 3-kinase regulatory subunit beta [K02649]
- Pik3r3 (100734206): phosphatidylinositol 3-kinase regulatory subunit gamma isoform X1 [K02649]
- Ripk1 (100727211): receptor-interacting serine/threonine-protein kinase 1 isoform X1 [K02861; EC 2.7.11.1]
- Uba52 (100719482): ubiquitin-60S ribosomal protein L40 [K02927]
- Rps27a (100286787): ubiquitin-40S ribosomal protein S27a [K02977]
- Gsk3b (100714392): glycogen synthase kinase-3 beta isoform X2 [K03083; EC 2.7.11.26]
- Skp1 (100135616): S-phase kinase-associated protein 1 [K03094]
- Tnf (100135630): tumor necrosis factor [K03156]
- Tnfrsf1a (100713890): tumor necrosis factor receptor superfamily member 1A isoform X3 [K03158]
- Tradd (100732953): tumor necrosis factor receptor type 1-associated DEATH domain protein [K03171]
- Traf2 (100733145): TNF receptor-associated factor 2 isoform X2 [K03173; EC 2.3.2.27]
- Traf6 (100724447): TNF receptor-associated factor 6 [K03175; EC 2.3.2.27]
- Cul1 (100727053): cullin-1 [K03347]
- Fbxw11 (100715997): F-box/WD repeat-containing protein 11 [K03362]
- Btrc (100730107): LOW QUALITY PROTEIN: F-box/WD repeat-containing protein 1A [K03362]
- Capn2 (100725761): calpain-2 catalytic subunit [K03853; EC 3.4.22.53]
- Rbx1 (100714763): E3 ubiquitin-protein ligase RBX1 [K03868; EC 2.3.2.32]
- C3 (100135462): complement C3 preproprotein [K03990]
- Cast (100719285): calpastatin [K04281]
- Egfr (100725363): epidermal growth factor receptor [K04361; EC 2.7.10.1]
- Mapk1 (100715180): mitogen-activated protein kinase 1 [K04371; EC 2.7.11.24]
- Mapk3 (100725692): mitogen-activated protein kinase 3 [K04371; EC 2.7.11.24]
- Il1r1 (100724206): interleukin-1 receptor type 1 [K04386]
- Cd14 (100735312): LOW QUALITY PROTEIN: monocyte differentiation antigen CD14 [K04391]
- Rac1 (100727219): ras-related C3 botulinum toxin substrate 1 isoform X2 [K04392]
- Cdc42 (100717195): cell division control protein 42 homolog isoform X2 [K04393]
- 100731032: caspase-4 [K04394; EC 3.4.22.57, 3.4.22.64]
- Tab1 (100735373): TGF-beta-activated kinase 1 and MAP3K7-binding protein 1 [K04403]
- Tab2 (100717911): TGF-beta-activated kinase 1 and MAP3K7-binding protein 2 [K04404]
- Map3k7 (100718100): mitogen-activated protein kinase kinase kinase 7 isoform X1 [K04427; EC 2.7.11.25]
- Crk (100718486): adapter molecule crk [K04438]
- Crkl (100723968): crk-like protein [K04438]
- Mapk9 (100714249): mitogen-activated protein kinase 9 isoform X2 [K04440; EC 2.7.11.24]
- Mapk10 (100718766): mitogen-activated protein kinase 10 [K04440; EC 2.7.11.24]
- Mapk8 (100722333): mitogen-activated protein kinase 8 isoform X2 [K04440; EC 2.7.11.24]
- Mapk14 (100723285): mitogen-activated protein kinase 14 isoform X2 [K04441; EC 2.7.11.24]
- Mapk11 (100724974): mitogen-activated protein kinase 11 isoform X1 [K04441; EC 2.7.11.24]
- Mapk13 (100729280): mitogen-activated protein kinase 13 [K04441; EC 2.7.11.24]
- Rps6ka5 (100725484): ribosomal protein S6 kinase alpha-5 isoform X1 [K04445; EC 2.7.11.1]
- Jun (100728775): LOW QUALITY PROTEIN: transcription factor AP-1 [K04448]
- Tp53 (100379269): cellular tumor antigen p53 [K04451]
- Akt1 (100714724): RAC-alpha serine/threonine-protein kinase [K04456; EC 2.7.11.1]
- Akt2 (100719925): RAC-beta serine/threonine-protein kinase [K04456; EC 2.7.11.1]
- Akt3 (100724315): LOW QUALITY PROTEIN: RAC-gamma serine/threonine-protein kinase [K04456; EC 2.7.11.1]
- Chuk (100726357): inhibitor of nuclear factor kappa-B kinase subunit alpha isoform X1 [K04467; EC 2.7.11.10]
- Rhoa (100733542): transforming protein RhoA [K04513]
- Rock1 (100718968): rho-associated protein kinase 1 [K04514; EC 2.7.11.39]
- Il1b (100135556): interleukin-1 beta [K04519]
- Bcl2l1 (100730495): bcl-2-like protein 1 [K04570]
- Rps6kb2 (100722430): ribosomal protein S6 kinase beta-2 isoform X1 [K04688; EC 2.7.11.1]
- Rps6kb1 (100727216): LOW QUALITY PROTEIN: ribosomal protein S6 kinase beta-1 [K04688; EC 2.7.11.1]
- Atm (100717983): serine-protein kinase ATM [K04728; EC 2.7.11.1]
- Myd88 (100733381): myeloid differentiation primary response protein MyD88 [K04729]
- Nfkbia (100723189): NF-kappa-B inhibitor alpha [K04734]
- Rela (100724366): transcription factor p65 isoform X1 [K04735]
- Itpr1 (100713023): inositol 1,4,5-trisphosphate receptor type 1 isoform X1 [K04958]
- Itpr2 (100717278): LOW QUALITY PROTEIN: inositol 1,4,5-trisphosphate receptor type 2 [K04959]
- Itpr3 (100729184): inositol 1,4,5-trisphosphate receptor type 3 isoform X2 [K04960]
- Tbk1 (100731956): serine/threonine-protein kinase TBK1 isoform X2 [K05410; EC 2.7.11.10]
- Irf3 (100724910): LOW QUALITY PROTEIN: interferon regulatory factor 3 [K05411]
- 100733284: interferon beta [K05415]
- 100734449: interferon beta [K05415]
- Ifnb1 (111757491): interferon beta [K05415]
- Csf2 (100135508): granulocyte-macrophage colony-stimulating factor [K05427]
- Il18 (100734451): interleukin-18 [K05482]
- Actb (100135470): actin, cytoplasmic 1 [K05692]
- Actg1 (100731713): actin, cytoplasmic 2 [K05692]
- Actn1 (100721342): alpha-actinin-1 isoform X2 [K05699]
- Actn4 (100733111): alpha-actinin-4 isoform X1 [K05699]
- Vcl (100722183): vinculin isoform X4 [K05700]
- Src (100728509): proto-oncogene tyrosine-protein kinase Src [K05704; EC 2.7.10.2]
- Itgb1 (100719502): integrin beta-1 isoform X2 [K05719]
- Bcar1 (100713475): breast cancer anti-estrogen resistance protein 1 [K05726]
- Diaph1 (100724692): LOW QUALITY PROTEIN: protein diaphanous homolog 1 [K05740]
- Wasf2 (100723274): wiskott-Aldrich syndrome protein family member 2 [K05748]
- Wasf1 (100716147): wiskott-Aldrich syndrome protein family member 1 isoform X1 [K05753]
- Arpc5 (100731671): actin-related protein 2/3 complex subunit 5 [K05754]
- Arpc5l (100733699): actin-related protein 2/3 complex subunit 5-like protein [K05754]
- Arpc4 (100718918): actin-related protein 2/3 complex subunit 4 isoform X1 [K05755]
- Arpc3 (100727633): actin-related protein 2/3 complex subunit 3 [K05756]
- Arpc1b (100723268): actin-related protein 2/3 complex subunit 1B [K05757]
- Arpc1a (100723542): actin-related protein 2/3 complex subunit 1A [K05757]
- Arpc2 (100723870): actin-related protein 2/3 complex subunit 2 [K05758]
- Pfn2 (100717681): profilin-2 isoform X1 [K05759]
- Pfn4 (100719338): profilin-4 [K05759]
- Pfn1 (100723625): profilin-1 [K05759]
- Pfn3 (101787241): profilin-3 [K05759]
- 101787807: profilin-1-like [K05759]
- Pxn (100732427): paxillin isoform X1 [K05760]
- Plcd1 (100715613): 1-phosphatidylinositol 4,5-bisphosphate phosphodiesterase delta-1 isoform X2 [K05857; EC 3.1.4.11]
- Plcd3 (100724912): 1-phosphatidylinositol 4,5-bisphosphate phosphodiesterase delta-3 isoform X3 [K05857; EC 3.1.4.11]
- Plcd4 (100726088): 1-phosphatidylinositol 4,5-bisphosphate phosphodiesterase delta-4 isoform X4 [K05857; EC 3.1.4.11]
- Plcb2 (100714143): 1-phosphatidylinositol 4,5-bisphosphate phosphodiesterase beta-2 isoform X4 [K05858; EC 3.1.4.11]
- Plcb3 (100727662): 1-phosphatidylinositol 4,5-bisphosphate phosphodiesterase beta-3 isoform X1 [K05858; EC 3.1.4.11]
- Plcb4 (100729394): 1-phosphatidylinositol 4,5-bisphosphate phosphodiesterase beta-4 isoform X1 [K05858; EC 3.1.4.11]
- Plcb1 (100730572): 1-phosphatidylinositol 4,5-bisphosphate phosphodiesterase beta-1 isoform X1 [K05858; EC 3.1.4.11]
- Plcg2 (100726796): 1-phosphatidylinositol 4,5-bisphosphate phosphodiesterase gamma-2 isoform X2 [K05859; EC 3.1.4.11]
- Plce1 (100721203): 1-phosphatidylinositol 4,5-bisphosphate phosphodiesterase epsilon-1 isoform X1 [K05860; EC 3.1.4.11]
- Plcz1 (100716367): 1-phosphatidylinositol 4,5-bisphosphate phosphodiesterase zeta-1 [K05861; EC 3.1.4.11]
- Vdac1 (100723897): voltage-dependent anion-selective channel protein 1 [K05862]
- Ppid (100729677): peptidyl-prolyl cis-trans isomerase D [K05864; EC 5.2.1.8]
- Prkcd (100726624): protein kinase C delta type [K06068; EC 2.7.11.13]
- Hcls1 (100717270): hematopoietic lineage cell-specific protein [K06106]
- Cttn (100731735): src substrate cortactin isoform X1 [K06106]
- Cd44 (100731707): CD44 antigen isoform X1 [K06256]
- Tln2 (100716884): talin-2 isoform X1 [K06271]
- Tln1 (100730922): talin-1 isoform X4 [K06271]
- Ilk (100135559): integrin-linked protein kinase [K06272; EC 2.7.11.1]
- Itga5 (100725679): integrin alpha-5 [K06484]
- Mdm2 (100724684): E3 ubiquitin-protein ligase Mdm2 isoform X1 [K06643; EC 2.3.2.27]
- 100719789: ubiquitin-conjugating enzyme E2 D2-like [K06689; EC 2.3.2.23]
- 100720620: ubiquitin-conjugating enzyme E2 D2-like [K06689; EC 2.3.2.23]
- Ube2d4 (100729437): ubiquitin-conjugating enzyme E2 D4 isoform X1 [K06689; EC 2.3.2.23]
- Ube2d3 (100730907): ubiquitin-conjugating enzyme E2 D3 [K06689; EC 2.3.2.23]
- Ube2d2 (100732779): ubiquitin-conjugating enzyme E2 D2 [K06689; EC 2.3.2.23]
- Ube2d1 (100734273): ubiquitin-conjugating enzyme E2 D1 [K06689; EC 2.3.2.23]
- Foxo1 (100720649): forkhead box protein O1 [K07201]
- Mtor (100724938): serine/threonine-protein kinase mTOR [K07203; EC 2.7.11.1]
- Rptor (100729707): regulatory-associated protein of mTOR [K07204]
- Ikbkb (100724538): inhibitor of nuclear factor kappa-B kinase subunit beta isoform X1 [K07209; EC 2.7.11.10]
- Ikbkg (100722308): NF-kappa-B essential modulator isoform X1 [K07210]
- Bcl10 (100729772): B-cell CLL/lymphoma 10 [K07368]
- Malt1 (100729667): LOW QUALITY PROTEIN: mucosa-associated lymphoid tissue lymphoma translocation protein 1 [K07369; EC 3.4.22.-]
- Arf1 (100716295): ADP-ribosylation factor 1 [K07937]
- 100729438: LOW QUALITY PROTEIN: ADP-ribosylation factor 2-like [K07937]
- Arf6 (100726124): ADP-ribosylation factor 6 [K07941]
- Pik3r4 (100724689): LOW QUALITY PROTEIN: phosphoinositide 3-kinase regulatory subunit 4 [K08333; EC 2.7.11.1]
- Becn1 (100721231): beclin-1 isoform X1 [K08334]
- 100725592: beclin-2-like [K08334]
- Atg12 (100719707): ubiquitin-like protein ATG12 isoform X1 [K08336]
- Atg5 (100735170): autophagy protein 5 isoform X1 [K08339]
- Capns1 (100728039): calpain small subunit 1 [K08583]
- Nod1 (100722894): nucleotide-binding oligomerization domain-containing protein 1 [K08727]
- 100724240: cytochrome c [K08738]
- 100731649: cytochrome c [K08738]
- 100733235: cytochrome c [K08738]
- Ubc (100286786): polyubiquitin-B [K08770]
- Ubb (100722422): polyubiquitin-B [K08770]
- Gsk3a (100736092): LOW QUALITY PROTEIN: glycogen synthase kinase-3 alpha [K08822; EC 2.7.11.26]
- Ripk2 (100716133): receptor-interacting serine/threonine-protein kinase 2 [K08846; EC 2.7.11.1]
- Foxo3 (100713179): LOW QUALITY PROTEIN: forkhead box protein O3 [K09408]
- Traf5 (100721722): TNF receptor-associated factor 5 isoform X1 [K09849]
- Cxcl8 (100379599): interleukin-8 precursor [K10030]
- Tlr4 (100724803): toll-like receptor 4 [K10160]
- Myl2 (100719658): myosin regulatory light chain 2, ventricular/cardiac muscle isoform [K10351]
- Map1lc3b (100726328): microtubule-associated proteins 1A/1B light chain 3B [K10435]
- Map1lc3a (100727852): microtubule-associated proteins 1A/1B light chain 3A [K10435]
- Ube2n (100726684): ubiquitin-conjugating enzyme E2 N [K10580; EC 2.3.2.23]
- 100727315: ubiquitin-conjugating enzyme E2 N [K10580; EC 2.3.2.23]
- 106026468: ubiquitin-conjugating enzyme E2 N-like [K10580; EC 2.3.2.23]
- Rbck1 (100734748): ranBP-type and C3HC4-type zinc finger-containing protein 1 [K10630; EC 2.3.2.31]
- Ube2v2 (100721778): ubiquitin-conjugating enzyme E2 variant 2 isoform X1 [K10704]
- Ube2v1 (106024974): ubiquitin-conjugating enzyme E2 variant 1 isoform X3 [K10704]
- 100719363: histone H3.3 [K11253]
- 100735236: histone H3.3 [K11253]
- 106025193: histone H3.3-like [K11253]
- Cbx3 (100714020): chromobox protein 3 [K11586]
- 100715243: chromobox protein 3 [K11586]
- Rnf31 (100733433): E3 ubiquitin-protein ligase RNF31 isoform X1 [K11974; EC 2.3.2.31]
- Foxo4 (100731658): forkhead box protein O4 [K12358]
- Elmo1 (100715695): engulfment and cell motility protein 1 [K12366]
- Ccl5 (100135495): C-C motif chemokine 5 precursor [K12499]
- Sting1 (100732510): stimulator of interferon genes protein [K12654]
- Myl9 (100725728): myosin regulatory light polypeptide 9 [K12755]
- Myl10 (100731839): myosin regulatory light chain 10 [K12756]
- 100720941: myosin regulatory light chain 12 [K12757]
- 100721213: myosin regulatory light chain 12 [K12757]
- Myl11 (100728751): myosin regulatory light chain 2, skeletal muscle isoform [K12758]
- Arhgef2 (100719625): rho guanine nucleotide exchange factor 2 isoform X3 [K12791]
- Tab3 (100726447): TAK1-binding protein 3 [K12793]
- 100734858: apoptosis-associated speck-like protein containing a CARD [K12799]
- Nlrp3 (100726352): NACHT, LRR and PYD domains-containing protein 3 [K12800]
- Nlrc4 (100735110): NLR family CARD domain-containing protein 4 [K12805]
- 100731744: baculoviral IAP repeat-containing protein 1-like [K12807]
- Naip (100734671): LOW QUALITY PROTEIN: baculoviral IAP repeat-containing protein 1 [K12807]
- 101787612: LOW QUALITY PROTEIN: baculoviral IAP repeat-containing protein 1-like [K12807]
- U2af1 (100723513): splicing factor U2AF 35 kDa subunit [K12836]
- Dock1 (100734315): dedicator of cytokinesis protein 1 isoform X2 [K13708]
- Sqstm1 (100725155): LOW QUALITY PROTEIN: sequestosome-1 [K14381]
- Bnip3 (100730418): BCL2\/adenovirus E1B 19 kDa protein-interacting protein 3 [K15464]
- Akt1s1 (100722328): proline-rich AKT1 substrate 1 isoform X3 [K16184]
- Rraga (100713018): ras-related GTP-binding protein A [K16185]
- Rragb (100724885): ras-related GTP-binding protein B isoform X1 [K16185]
- Rragc (100715370): ras-related GTP-binding protein C [K16186]
- Rragd (100729527): ras-related GTP-binding protein D [K16186]
- 100713640: LOW QUALITY PROTEIN: neuronal-specific septin-3-like [K16938]
- Septin3 (100719229): neuronal-specific septin-3 isoform X1 [K16938]
- Septin12 (100721197): septin-12 isoform X1 [K16938]
- Septin9 (100729153): septin-9 isoform X2 [K16938]
- Septin11 (100717411): septin-11 isoform X1 [K16939]
- Septin6 (100727205): septin-6 isoform X2 [K16939]
- Septin8 (100734221): septin-8 isoform X1 [K16939]
- Septin2 (100724494): septin-2 [K16942]
- Septin7 (100713931): septin-7 isoform X1 [K16944]
- Actr2 (100726741): actin-related protein 2 isoform X1 [K17260]
- Rock2 (100713798): rho-associated protein kinase 2 isoform X1 [K17388; EC 2.7.11.39]
- Cgas (100713978): cyclic GMP-AMP synthase [K17834; EC 2.7.7.86]
- Foxo6 (100716863): LOW QUALITY PROTEIN: forkhead box protein O6 [K17847]
- Atg14 (100726400): beclin 1-associated autophagy-related key regulator [K17889]
- Atg16l1 (100722464): autophagy-related protein 16-1 isoform X5 [K17890]
- Wipi1 (100730053): WD repeat domain phosphoinositide-interacting protein 1 [K17908]
- Wipi2 (100732480): WD repeat domain phosphoinositide-interacting protein 2 [K17908]
- Tecpr1 (100715411): tectonin beta-propeller repeat-containing protein 1 [K17988]
- Prkce (100721814): protein kinase C epsilon type [K18050; EC 2.7.11.13]
- Prkcq (100726308): protein kinase C theta type [K18052; EC 2.7.11.13]
- Cyth3 (100718209): cytohesin-3 [K18441]
- Cyth4 (100720523): cytohesin-4 isoform X1 [K18441]
- Cyth1 (100725624): cytohesin-1 isoform X1 [K18441]
- Cyth2 (100731442): cytohesin-2 isoform X2 [K18441]
- Actr3 (100713982): actin-related protein 3 isoform X1 [K18584]
- Actr3b (100716996): LOW QUALITY PROTEIN: actin-related protein 3B [K18584]
- Elmo2 (100722891): engulfment and cell motility protein 2 [K18985]
- Fnbp1l (100724617): formin-binding protein 1-like [K20121]
- Fnbp1 (100732668): formin-binding protein 1 [K20121]
- Sharpin (100713439): sharpin [K20894]
- Calcoco2 (100719119): calcium-binding and coiled-coil domain-containing protein 2 isoform X1 [K21348]
- Glmn (100720755): LOW QUALITY PROTEIN: glomulin [K23345]
- Wasl (100724222): neural Wiskott-Aldrich syndrome protein isoform X2 [K23612]
- Tifa (100716158): TRAF-interacting protein with FHA domain-containing protein A [K23826]
- Tnip1 (100732261): TNFAIP3-interacting protein 1 [K23829]
